DTTP biosynthesis in Providencia rustigianii DSM 4541

Class: Pyrimidine metabolism. Proteins placed by automatic annotation (unreviewed entries).

Member: thymidylate synthase (EC 2.1.1.45). Genes: thyA (PROVRUST_06031, D1P1G0)
  dUMP + (6R)-5,10-methylene-5,6,7,8-tetrahydrofolate = 7,8-dihydrofolate + dTMP [RHEA:12104]
